Peptidoglycan biosynthesis in Litoreibacter arenae DSM 19593

Class: Cell wall biogenesis. Proteins placed by automatic annotation (unreviewed entries).

Member: D-alanine--D-alanine ligase (EC 6.3.2.4). Genes: ddl (thalar_00707, S9QNH0)
  2 D-alanine + ATP = D-alanyl-D-alanine + ADP + phosphate + H(+) [RHEA:11224]
Member: UDP-N-acetylmuramate dehydrogenase (EC 1.3.1.98). Genes: murB (thalar_00706, S9QIG7)
  UDP-N-acetyl-alpha-D-muramate + NADP(+) = UDP-N-acetyl-3-O-(1-carboxyvinyl)-alpha-D-glucosamine + NADPH + H(+) [RHEA:12248]
Member: glutamate racemase (EC 5.1.1.3). Genes: murI (thalar_01827, S9RLL6)
  L-glutamate = D-glutamate [RHEA:12813]
Member: UDP-N-acetylmuramoyl-L-alanine--D-glutamate ligase (EC 6.3.2.9). Genes: murD (thalar_00684, S9S4Y7)
  UDP-N-acetyl-alpha-D-muramoyl-L-alanine + D-glutamate + ATP = UDP-N-acetyl-alpha-D-muramoyl-L-alanyl-D-glutamate + ADP + phosphate + H(+) [RHEA:16429]
Member: UDP-N-acetylglucosamine 1-carboxyvinyltransferase (EC 2.5.1.7). Genes: murA (thalar_00572, S9S4Q7)
  phosphoenolpyruvate + UDP-N-acetyl-alpha-D-glucosamine = UDP-N-acetyl-3-O-(1-carboxyvinyl)-alpha-D-glucosamine + phosphate [RHEA:18681]
Member: UDP-N-acetylmuramate--L-alanine ligase (EC 6.3.2.8). Genes: murC (thalar_00690, S9RT39)
  UDP-N-acetyl-alpha-D-muramate + L-alanine + ATP = UDP-N-acetyl-alpha-D-muramoyl-L-alanine + ADP + phosphate + H(+) [RHEA:23372]
Member: UDP-N-acetylmuramoyl-L-alanyl-D-glutamate--2,6-diaminopimelate ligase (EC 6.3.2.13). Genes: murE (thalar_00680, S9RT32)
  UDP-N-acetyl-alpha-D-muramoyl-L-alanyl-D-glutamate + meso-2,6-diaminopimelate + ATP = UDP-N-acetyl-alpha-D-muramoyl-L-alanyl-gamma-D-glutamyl-meso-2,6-diaminopimelate + ADP + phosphate + H(+) [RHEA:23676]
Member: peptidoglycan glycosyltransferase (EC 2.4.99.28). Genes: thalar_03134 (S9Q7Q1), thalar_01981 (S9QHY0), mtgA (thalar_03420, S9RHX7), mrdB (thalar_02916, S9RTC7), thalar_03434 (S9RUU1)
  [GlcNAc-(1->4)-Mur2Ac(oyl-L-Ala-gamma-D-Glu-L-Lys-D-Ala-D-Ala)](n)-di-trans,octa-cis-undecaprenyl diphosphate + beta-D-GlcNAc-(1->4)-Mur2Ac(oyl-L-Ala-gamma-D-Glu-L-Lys-D-Ala-D-Ala)-di-trans,octa-cis-undecaprenyl diphosphate = [GlcNAc-(1->4)-Mur2Ac(oyl-L-Ala-gamma-D-Glu-L-Lys-D-Ala-D-Ala)](n+1)-di-trans,octa-cis-undecaprenyl diphosphate + di-trans,octa-cis-undecaprenyl diphosphate + H(+) [RHEA:23708]
Member: UDP-N-acetylmuramoyl-tripeptide--D-alanyl-D-alanine ligase (EC 6.3.2.10). Genes: murF (thalar_00681, S9QIE6)
  D-alanyl-D-alanine + UDP-N-acetyl-alpha-D-muramoyl-L-alanyl-gamma-D-glutamyl-meso-2,6-diaminopimelate + ATP = UDP-N-acetyl-alpha-D-muramoyl-L-alanyl-gamma-D-glutamyl-meso-2,6-diaminopimeloyl-D-alanyl-D-alanine + ADP + phosphate + H(+) [RHEA:28374]
Member: phospho-N-acetylmuramoyl-pentapeptide-transferase (EC 2.7.8.13). Genes: mraY (thalar_00682, S9QNE7)
  UDP-N-acetyl-alpha-D-muramoyl-L-alanyl-gamma-D-glutamyl-meso-2,6-diaminopimeloyl-D-alanyl-D-alanine + di-trans,octa-cis-undecaprenyl phosphate = di-trans,octa-cis-undecaprenyl diphospho-N-acetyl-alpha-D-muramoyl-L-alanyl-D-glutamyl-meso-2,6-diaminopimeloyl-D-alanyl-D-alanine + UMP [RHEA:28386]
Member: undecaprenyldiphospho-muramoylpentapeptide beta-N-acetylglucosaminyltransferase (EC 2.4.1.227). Genes: murG (thalar_00689, S9S4Z1)
  di-trans,octa-cis-undecaprenyl diphospho-N-acetyl-alpha-D-muramoyl-L-alanyl-D-glutamyl-meso-2,6-diaminopimeloyl-D-alanyl-D-alanine + UDP-N-acetyl-alpha-D-glucosamine = di-trans,octa-cis-undecaprenyl diphospho-[N-acetyl-alpha-D-glucosaminyl-(1->4)]-N-acetyl-alpha-D-muramoyl-L-alanyl-D-glutamyl-meso-2,6-diaminopimeloyl-D-alanyl-D-alanine + UDP + H(+) [RHEA:31227]
Other members. Genes: thalar_03281 (S9Q876), thalar_03286 (S9Q884), thalar_03426 (S9Q8K9), thalar_03534 (S9QCY3), thalar_02263 (S9QIM4), murJ (thalar_00103, S9QPM9), thalar_01877 (S9RLT1), thalar_03424 (S9RUT6), thalar_03566 (S9RV46), thalar_01446 (S9S1P3)
